Nicotinate and nicotinamide metabolism in Pelotomaculum thermopropionicum (strain DSM 13744 / JCM 10971 / SI)
Subsystem of Path2Models BMID000000141102, a genome-scale metabolic model of Pelotomaculum thermopropionicum (strain DSM 13744 / JCM 10971 / SI). It holds 14 reactions and 9 genes.
The model assigns no subsystems; reactions are grouped by the KEGG pathway of their KEGG reaction, so a group may be only a fragment of its pathway. Arrows are two-way because the pipeline did not curate directions.

1. L-aspartate:oxygen oxidoreductase, EC 1.4.3.16
   H(+) + hydrogen peroxide + Iminoaspartate ⇌ dioxygen + L-aspartate(1-)  (intracellular)
   Genes: PTH_0223

2. L-aspartate:NADP+ oxidoreductase (deaminating), EC 1.4.1.21
   H(+) + H(+) + Iminoaspartate + NADPH ⇌ L-aspartate(1-) + NADP(+)  (intracellular)
   Genes: PTH_0223

3. L-aspartate:NAD+ oxidoreductase (deaminating), EC 1.4.1.21
   H(+) + H(+) + NADH(2-) + Iminoaspartate ⇌ L-aspartate(1-) + NAD(+)  (intracellular)
   Genes: PTH_0223

4. Deamido-NAD+:L-glutamine amido-ligase (AMP-forming), EC 6.3.1.5, 6.3.5.1
   H2O + ATP + deamido-NAD(2-) + L-glutamine zwitterion ⇌ H(+) + diphosphate(3-) + AMP + NAD(+) + L-glutamate  (intracellular)
   Genes: PTH_0918

5. ATP:nicotinamide-nucleotide adenylyltransferase, EC 2.7.7.1, 2.7.7.18
   H(+) + ATP + beta-nicotinamide D-ribonucleotide ⇌ diphosphate(3-) + NAD(+)  (intracellular)
   Genes: PTH_0835

6. ATP:NAD+ 2'-phosphotransferase, EC 2.7.1.23
   H(+) + NADP(+) + ADP ⇌ ATP + NAD(+)  (intracellular)
   Genes: PTH_1198

7. deamido-NAD+:ammonia ligase (AMP-forming), EC 6.3.1.5, 6.3.5.1
   H(+) + diphosphate(3-) + AMP + NAD(+) ⇌ NH4(+) + ATP + deamido-NAD(2-)  (intracellular)
   Genes: PTH_0918

8. ATP:nicotinamide-nucleotide adenylyltransferase, EC 2.7.7.1, 2.7.7.18
   H(+) + nicotinate beta-D-ribonucleotide + ATP ⇌ diphosphate(3-) + deamido-NAD(2-)  (intracellular)
   Genes: PTH_0835

9. Nicotinate-nucleotide:pyrophosphate phosphoribosyltransferase (carboxylating), EC 2.4.2.19
   2 H(+) + 5-phosphoribosyl diphosphate + quinolinate(2-) ⇌ diphosphate(3-) + CO(2) + nicotinate beta-D-ribonucleotide  (intracellular)
   Genes: PTH_0226 or PTH_0480

10. Nicotinate D-ribonucleotide phosphohydrolase, EC 3.1.3.5
   nicotinate beta-D-ribonucleotide + H2O ⇌ beta-D-ribosylnicotinate + phosphate  (intracellular)
   Genes: PTH_1397

11. Nicotinate D-ribonucleotide:diphosphate phosphoribosyltransferase, EC 2.4.2.11
   H(+) + nicotinate + 5-phosphoribosyl diphosphate ⇌ diphosphate(3-) + nicotinate beta-D-ribonucleotide  (intracellular)
   Genes: PTH_1651

12. NADPH:NAD+ oxidoreductase, EC 1.6.1.1, 1.6.1.2
   NADPH + NAD(+) ⇌ NADH(2-) + NADP(+)  (intracellular)
   Genes: PTH_1198

13. glycerone phosphate:iminosuccinate alkyltransferase (cyclizing), EC 2.5.1.72
   Iminoaspartate + glycerone phosphate ⇌ 2 H2O + quinolinate(2-) + phosphate  (intracellular)
   Genes: PTH_0229

14. Nicotinamide ribonucleotide phosphohydrolase, EC 3.1.3.5
   H2O + beta-nicotinamide D-ribonucleotide ⇌ beta-nicotinamide D-riboside + phosphate  (intracellular)
   Genes: PTH_1397